autosomal dominant cerebral arteriopathy with subcortical infarcts and leukoencephalopathy 2
Mus musculus, Rat Genome Database disease ontology annotations

A CADASIL characterized by stroke, transient ischemic attacks, cognitive impairment, dementia, balance impairment, gait disturbance, headaches, and/or seizures associated with early confluent or confluent diffuse white matter hyperintensities that has material basis in heterozygous mutation in the HTRA1 gene on chromosome 10q26.

Identifier: DOID:0111036
Synonyms: autosomal dominant cerebral arteriopathy with subcortical infarcts and leukoencephalopathy type 2; CADASIL 2; CEREBRAL ARTERIOPATHY, AUTOSOMAL DOMINANT, WITH SUBCORTICAL INFARCTS AND LEUKOENCEPHALOPATHY, TYPE 2; CEREBRAL ARTERIOPATHY WITH SUBCORTICAL INFARCTS AND LEUKOENCEPHALOPATHY 2; HTRA1-RELATED AUTOSOMAL DOMINANT CEREBRAL SMALL VESSEL DISEASE
Parent terms: is a autosomal dominant disease; is a CADASIL
Evidence codes: ISO sequence orthology

Genes annotated directly (2):
- Notch3 (notch 3): ISO from ClinVar PMID:28492532
- Htra1 (HtrA serine peptidase 1): ISO from OMIM; ISO from ClinVar PMID:11889251
